A KEGG organism pathway
Organism: Actinomyces massiliensis (Prokaryotes > Bacteria > Actinomycetota > Actinomyces)
The steps and any description are KEGG's general ones. This genome's genes are matched to them by orthology.

Reactions:
- Chorismate <=> Isochorismate (R01717, EC 5.4.4.2). Catalysed by isochorismate synthase: QU670_12530.

Other genes on the map:
- QU670_12580: non-ribosomal peptide synthetase [K12240; EC 6.2.1.69]
- QU670_12585: Gfo/Idh/MocA family oxidoreductase [K12241]
- QU670_12570: AMP-binding protein [K04783; EC 6.3.2.-]
- QU670_12565: non-ribosomal peptide synthetase [K04784]

The pathway described above: Biosynthesis of siderophore group nonribosomal peptides - Actinomyces massiliensis
KEGG pathway amas01053
Class: Metabolism > Metabolism of terpenoids and polyketides
